A KEGG organism pathway
Organism: Armigeres subalbatus (Eukaryotes > Animals > Insects > Diptera)
The steps and any description are KEGG's general ones. This genome's genes are matched to them by orthology.

Reaction sequence 1:
Step 1: Acetyl-CoA + Oxaloacetate <=> Citrate. Citrate + CoA <=> Acetyl-CoA + H2O + Oxaloacetate (R00351, EC 2.3.3.1). Catalysed by citrate synthase: kdn (134224994).
Step 2: Citrate <=> Isocitrate. Citrate <=> cis-Aconitate + H2O (R01325, EC 4.2.1.3). Catalysed by aconitate hydratase: 134212989, 134217581. Then: Isocitrate <=> cis-Aconitate + H2O (R01900, EC 4.2.1.3). Catalysed by aconitate hydratase: 134212989, 134217581. Alternatively: Citrate <=> Isocitrate (R01324, EC 4.2.1.3). Catalysed by aconitate hydratase: 134212989, 134217581.
Step 3: Isocitrate => 2-Oxoglutarate. Isocitrate + NADP+ <=> Oxalosuccinate + NADPH + H+ (R01899, EC 1.1.1.42). Catalysed by isocitrate dehydrogenase: 134205373, Idh (134208666). Then: Oxalosuccinate <=> 2-Oxoglutarate + CO2 (R00268, EC 1.1.1.42). Catalysed by isocitrate dehydrogenase: 134205373, Idh. Alternatively: Isocitrate + NADP+ <=> 2-Oxoglutarate + CO2 + NADPH + H+ (R00267, EC 1.1.1.42). Catalysed by isocitrate dehydrogenase: 134205373, Idh. Alternatively: Isocitrate + NAD+ <=> 2-Oxoglutarate + CO2 + NADH + H+ (R00709, EC 1.1.1.41). Catalysed by isocitrate dehydrogenase (NAD+): Idh3b (134212160), Idh3a (134226885), Idh3g (134227196).
Step 4: 2-Oxoglutarate + Enzyme N6-(lipoyl)lysine => [Dihydrolipoyllysine-residue succinyltransferase] S-succinyldihydrolipoyllysine. 2-Oxoglutarate + Thiamin diphosphate <=> 3-Carboxy-1-hydroxypropyl-ThPP + CO2 (R00621, EC 1.2.4.2). Catalysed by 2-oxoglutarate dehydrogenase E1 component: 134209650. Then: 3-Carboxy-1-hydroxypropyl-ThPP + Enzyme N6-(lipoyl)lysine <=> [Dihydrolipoyllysine-residue succinyltransferase] S-succinyldihydrolipoyllysine + Thiamin diphosphate (R03316, EC 1.2.4.2). Catalysed by 2-oxoglutarate dehydrogenase E1 component: 134209650. Alternatively: 2-Oxoglutarate + Enzyme N6-(lipoyl)lysine <=> [Dihydrolipoyllysine-residue succinyltransferase] S-succinyldihydrolipoyllysine + CO2 (R01700, EC 1.2.4.2). Catalysed by 2-oxoglutarate dehydrogenase E1 component: 134209650.
Step 5: [Dihydrolipoyllysine-residue succinyltransferase] S-succinyldihydrolipoyllysine <=> Succinyl-CoA + Enzyme N6-(dihydrolipoyl)lysine. Succinyl-CoA + Enzyme N6-(dihydrolipoyl)lysine <=> CoA + [Dihydrolipoyllysine-residue succinyltransferase] S-succinyldihydrolipoyllysine (R02570, EC 2.3.1.61). Catalysed by 2-oxoglutarate dehydrogenase E2 component (dihydrolipoamide succinyltransferase): 134227533.
Step 6: Enzyme N6-(dihydrolipoyl)lysine <=> Enzyme N6-(lipoyl)lysine. Enzyme N6-(dihydrolipoyl)lysine + NAD+ <=> Enzyme N6-(lipoyl)lysine + NADH + H+ (R07618, EC 1.8.1.4). Catalysed by dihydrolipoyl dehydrogenase: 134226678.
Step 7: Succinyl-CoA <=> Succinate. GTP + Succinate + CoA <=> GDP + Orthophosphate + Succinyl-CoA (R00432, EC 6.2.1.4). Catalysed by succinyl-CoA synthetase alpha subunit: Scsalpha1 (134220508); succinyl-CoA synthetase beta subunit: 134222620, 134225051, ScsbetaG (134226331). Alternatively: ITP + Succinate + CoA <=> IDP + Orthophosphate + Succinyl-CoA (R00727, EC 6.2.1.4). Catalysed by succinyl-CoA synthetase alpha subunit: Scsalpha1; succinyl-CoA synthetase beta subunit: 134222620, 134225051, ScsbetaG.
Step 8: Succinate <=> Fumarate. Quinone + Succinate <=> Hydroquinone + Fumarate (R02164, EC 1.3.5.1). Catalysed by succinate dehydrogenase (ubiquinone) flavoprotein subunit: 134225068; succinate dehydrogenase (ubiquinone) iron-sulfur subunit: SdhB (134218389); succinate dehydrogenase (ubiquinone) cytochrome b560 subunit: 134224673; succinate dehydrogenase (ubiquinone) membrane anchor subunit: SdhD (134206877).
Step 9: Fumarate <=> (S)-Malate. (S)-Malate <=> Fumarate + H2O (R01082, EC 4.2.1.2). Catalysed by fumarate hydratase, class II: 134227343.
Step 10: (S)-Malate <=> Oxaloacetate. (S)-Malate + NAD+ <=> Oxaloacetate + NADH + H+ (R00342, EC 1.1.1.37). Catalysed by malate dehydrogenase: Mdh1 (134213859); malate dehydrogenase: Mdh2 (134224729).

Reaction sequence 2:
Step 1: Pyruvate + Thiamin diphosphate => 2-(alpha-Hydroxyethyl)thiamine diphosphate. Pyruvate + Thiamin diphosphate <=> 2-(alpha-Hydroxyethyl)thiamine diphosphate + CO2 (R00014, EC 1.2.4.1). Catalysed by pyruvate dehydrogenase E1 component subunit alpha: 134202105, 134225488, 134225526; pyruvate dehydrogenase E1 component subunit beta: Pdhb (134226604).
Step 2: 2-(alpha-Hydroxyethyl)thiamine diphosphate + Enzyme N6-(lipoyl)lysine <=> [Dihydrolipoyllysine-residue acetyltransferase] S-acetyldihydrolipoyllysine + Thiamin diphosphate (R03270, EC 1.2.4.1). Catalysed by pyruvate dehydrogenase E1 component subunit alpha: 134202105, 134225488, 134225526; pyruvate dehydrogenase E1 component subunit beta: Pdhb.
Step 3: [Dihydrolipoyllysine-residue acetyltransferase] S-acetyldihydrolipoyllysine <=> Acetyl-CoA + Enzyme N6-(dihydrolipoyl)lysine. Acetyl-CoA + Enzyme N6-(dihydrolipoyl)lysine <=> CoA + [Dihydrolipoyllysine-residue acetyltransferase] S-acetyldihydrolipoyllysine (R02569, EC 2.3.1.12). Catalysed by pyruvate dehydrogenase E2 component (dihydrolipoyllysine-residue acetyltransferase): muc (134212383).
- Alternative to steps 1-3: Pyruvate => Acetyl-CoA. Pyruvate + CoA + NAD+ <=> Acetyl-CoA + CO2 + NADH + H+ (R00209, EC 1.2.1.104). Catalysed by pyruvate dehydrogenase E1 component subunit alpha: 134202105, 134225488, 134225526; pyruvate dehydrogenase E1 component subunit beta: Pdhb; dihydrolipoyl dehydrogenase: 134226678; pyruvate dehydrogenase E2 component (dihydrolipoyllysine-residue acetyltransferase): muc.
Step 4: Enzyme N6-(dihydrolipoyl)lysine <=> Enzyme N6-(lipoyl)lysine. Reaction R07618 (134226678), as in step 6 of reaction sequence 1.

Further reactions:
- Acetyl-CoA + Oxaloacetate <=> Citrate. ATP + Citrate + CoA <=> ADP + Orthophosphate + Acetyl-CoA + Oxaloacetate (R00352, EC 2.3.3.8). Catalysed by ATP citrate (pro-S)-lyase: ATPCL (134212395).
- Oxaloacetate => Phosphoenolpyruvate. GTP + Oxaloacetate <=> GDP + Phosphoenolpyruvate + CO2 (R00431, EC 4.1.1.32). Catalysed by phosphoenolpyruvate carboxykinase (GTP): 134223759, 134224072, 134226344.
- Oxaloacetate => Phosphoenolpyruvate. ITP + Oxaloacetate <=> IDP + Phosphoenolpyruvate + CO2 (R00726, EC 4.1.1.32). Catalysed by phosphoenolpyruvate carboxykinase (GTP): 134223759, 134224072, 134226344.
- Pyruvate => Oxaloacetate. ATP + Pyruvate + HCO3- <=> ADP + Orthophosphate + Oxaloacetate (R00344, EC 6.4.1.1). Catalysed by pyruvate carboxylase: PCB (134228009).

This pathway is Citrate cycle (TCA cycle) - Armigeres subalbatus.
KEGG pathway asua00020
Class: Metabolism > Carbohydrate metabolism

The citrate cycle (TCA cycle, Krebs cycle) is an important aerobic pathway for the final steps of the oxidation of carbohydrates and fatty acids. The cycle starts with acetyl-CoA, the activated form of acetate, derived from glycolysis and pyruvate oxidation for carbohydrates and from beta oxidation of fatty acids. The two-carbon acetyl group in acetyl-CoA is transferred to the four-carbon compound of oxaloacetate to form the six-carbon compound of citrate. In a series of reactions two carbons in citrate are oxidized to CO2 and the reaction pathway supplies NADH for use in the oxidative phosphorylation and other metabolic processes. The pathway also supplies important precursor metabolites including 2-oxoglutarate. At the end of the cycle the remaining four-carbon part is transformed back to oxaloacetate. According to the genome sequence data, many organisms seem to lack genes for the full cycle, but contain genes for specific segments.

Modules complete in this genome:
- Citrate cycle, first carbon oxidation, oxaloacetate => 2-oxoglutarate (M00010)
- Citrate cycle, second carbon oxidation, 2-oxoglutarate => oxaloacetate (M00011)
- Citrate cycle (TCA cycle, Krebs cycle) (M00009)
- Pyruvate oxidation, pyruvate => acetyl-CoA (M00307)
